Organism: Litoreibacter ponti. Proteins placed by automatic annotation (unreviewed entries).

Sub-pathway: S-methyl-5-thio-alpha-D-ribose 1-phosphate from S-methyl-5'-thioadenosine (phosphorylase route)
Step 1 of 1: S-methyl-5'-thioadenosine phosphorylase (EC 2.4.2.28). Genes: mtnP (C8N43_1627, A0A2T6BLN4)
  S-methyl-5'-thioadenosine + phosphate = 5-(methylsulfanyl)-alpha-D-ribose 1-phosphate + adenine [RHEA:11852]

Pathway: L-methionine biosynthesis via salvage pathway (amino-acid biosynthesis) in Litoreibacter ponti.
